L-histidine degradation into L-glutamate in Sinomonas atrocyanea

Class: Amino-acid degradation. Proteins placed by automatic annotation (unreviewed entries).

Sub-pathway: N-formimidoyl-L-glutamate from L-histidine
Step 1 of 3: histidine ammonia-lyase (EC 4.3.1.3). Genes: SA2016_0369 (A0A126ZV82)
  L-histidine = trans-urocanate + NH4(+) [RHEA:21232]
Step 2 of 3: urocanate hydratase (EC 4.2.1.49). Genes: hutU (SA2016_0368, A0A126ZVT6)
  4-imidazolone-5-propanoate = trans-urocanate + H2O [RHEA:13101]
Step 3 of 3: imidazolonepropionase (EC 3.5.2.7). Genes: SA2016_1572 (A0A126ZYJ3)
  4-imidazolone-5-propanoate + H2O = N-formimidoyl-L-glutamate [RHEA:23660]

Sub-pathway: L-glutamate from N-formimidoyl-L-glutamate (hydrolase route)
Step 1 of 1: formimidoylglutamase (EC 3.5.3.8). Genes: hutG (SA2016_0376, A0A126ZX03)
  N-formimidoyl-L-glutamate + H2O = formamide + L-glutamate [RHEA:22492]
